Organism: Enterococcus asini ATCC 700915. Proteins placed by automatic annotation (unreviewed entries).

Other members. Genes: UAS_02367 (R2PG00)

Pathway: menaquinone biosynthesis (quinol/quinone metabolism) in Enterococcus asini ATCC 700915.
